Insulin receptor recycling

Organism: Plasmodium falciparum
Source: Reactome R-PFA-77387; GO: insulin receptor recycling (GO:0038020)

Inferred computationally, by protein orthology, from the curated human pathway; names of forms and residue numbers follow that pathway's proteins.

Part of: Signaling by Insulin receptor

Steps:

Step 1: Endosome acidification
Reaction: H+ [cytosol] → H+ [endosome lumen]
Catalysed by: V-ATPase:ATP6AP1 [endosome membrane], proton transmembrane transporter activity
Where:
  V-ATPase:ATP6AP1 = complex of Ghost homologue of ATP6AP1, V-ATPase
  V-ATPase = complex of ATP6V0, ATP6V1
  ATP6V0 = complex of ATP6V0D, ATP6V0B (PF3D7_1354400), ATP6V0E, ATP6V0A, ATP6V0C hexamer
  ATP6V0D = any of ATP6V0D1 (PF3D7_1464700), ATP6V0D2 (PF3D7_1464700)
  ATP6V0E = any of ATP6V0E1 (PF3D7_0721900), ATP6V0E2 (PF3D7_0721900)
  ATP6V0A = any of ATP6V0A1 (PF3D7_0806800), ATP6V0A2 (PF3D7_0806800), ATP6V0A4 (PF3D7_0806800), TCIRG1 (PF3D7_0806800)
  ATP6V0C hexamer = complex of 6 ATP6V0C (PF3D7_0519200)
  ATP6V1 = complex of ATP6V1C, ATP6V1E, ATP6V1F (PF3D7_1140100), ATP6V1D (PF3D7_1341900), ATP6V1A trimer, ATP6V1H (PF3D7_1306600), ATP6V1B trimer, ATP6V1G dimer
  ATP6V1C = any of ATP6V1C1 (PF3D7_0106100), ATP6V1C2 (PF3D7_0106100)
  ATP6V1E = any of ATP6V1E1 (PF3D7_0934500), ATP6V1E2 (PF3D7_0934500)
  ATP6V1A trimer = complex of 3 ATP6V1A (vapA)
  ATP6V1B trimer = complex of 3 ATP6V1B
  ATP6V1B = any of ATP6V1B1 (PF3D7_0406100), ATP6V1B2 (PF3D7_0406100)
  ATP6V1G dimer = complex of 2 ATP6V1G
  ATP6V1G = any of ATP6V1G1 (PF3D7_1323200), ATP6V1G2 (PF3D7_1323200)
PMID: 8682206, 3061785, 9793760

Participating genes (13): PF3D7_0106100, PF3D7_0406100, PF3D7_0519200, PF3D7_0721900, PF3D7_0806800, PF3D7_0934500, PF3D7_1140100, PF3D7_1306600, PF3D7_1323200, PF3D7_1341900, PF3D7_1354400, PF3D7_1464700, vapA